Organism: Flavobacterium rivuli WB 3.3-2 = DSM 21788. Proteins placed by automatic annotation (unreviewed entries).

Other members. Genes: Q765_18185 (A0A0A2LXG2)

Pathway: purine nucleoside salvage (purine metabolism) in Flavobacterium rivuli WB 3.3-2 = DSM 21788.
